Pathway: Bacterial chemotaxis - Abiotrophia defectiva
KEGG pathway adc02030
Organism: Abiotrophia defectiva (Prokaryotes > Bacteria > Bacilli > Abiotrophia)
Genes are placed on KEGG's reference pathway by orthology. The organism may not use every step.
Only part of this genome's gene assignments is listed here.
Class: Cellular Processes > Cell motility

Chemotaxis is the process by which cells sense chemical gradients in their environment and then move towards more favorable conditions. In chemotaxis, events at the receptors control autophosphorylation of the CheA histidine kinase, and the phosphohistidine is the substrate for the response regulator CheY, which catalyzes the transfer of the phosphoryl group to a conserved aspartate. The resulting CheY-P can interact with the switch mechanism in the motor. This interaction causes a change in behavior, such as in direction or speed of rotation of flagella.

Interactions and regulation (reference wiring, genes placed by orthology):
  D-Galactose activates mglB.

Genes:
  mglB (FOC79_04595): methyl-galactoside transport system substrate-binding protein [K10540]
